A KEGG organism pathway
Organism: Vespula pensylvanica (western yellowjacket) (Eukaryotes > Animals > Insects > Hymenoptera)
Derived from the reference map by orthology, which does not show that the pathway is active here.

## Genes
  122627376: proteasome subunit alpha type-6-like [K02730; EC 3.4.25.1]
  Rpn10 (122627470): 26S proteasome non-ATPase regulatory subunit 4 isoform X1 [K03029]
  Rpn2 (122627490): 26S proteasome non-ATPase regulatory subunit 1 isoform X1 [K03032]
  Pomp (122627718): proteasome maturation protein [K11599]
  Prosalpha7 (122627855): proteasome subunit alpha type-3 [K02727; EC 3.4.25.1]
  Prosbeta1 (122627939): proteasome subunit beta type-6 [K02738; EC 3.4.25.1]
  Rpn9 (122628039): 26S proteasome non-ATPase regulatory subunit 13 [K03039]
  Rpt4 (122628226): 26S proteasome regulatory subunit 10B [K03064]
  Prosbeta5 (122628266): proteasome subunit beta type-5 [K02737; EC 3.4.25.1]
  Rpn5 (122628385): 26S proteasome non-ATPase regulatory subunit 12 [K03035]
  Prosbeta7 (122628914): proteasome subunit beta type-4 [K02736; EC 3.4.25.1]
  Prosbeta2 (122630049): proteasome subunit beta type-7 [K02739; EC 3.4.25.1]
  122630107: 26S proteasome non-ATPase regulatory subunit 9 [K06693]
  Prosalpha2 (122630366): proteasome subunit alpha type-2 [K02726; EC 3.4.25.1]
  122630457: 26S proteasome non-ATPase regulatory subunit 6-like [K03037]
  Prosbeta3 (122630630): proteasome subunit beta type-3 [K02735; EC 3.4.25.1]
  Rpn12 (122630942): 26S proteasome non-ATPase regulatory subunit 8 [K03031]
  Rpt5 (122631230): 26S proteasome regulatory subunit 6A-B [K03065]
  Rpn3 (122631397): probable 26S proteasome non-ATPase regulatory subunit 3 [K03033]
  Rpn11 (122631431): 26S proteasome non-ATPase regulatory subunit 14 [K03030]
  PI31 (122631634): proteasome inhibitor PI31 subunit [K06700]
  Rpn13 (122631912): proteasomal ubiquitin receptor ADRM1 isoform X1 [K06691]
  Rpn7 (122632276): 26S proteasome non-ATPase regulatory subunit 6 [K03037]
  Rpn8 (122632446): 26S proteasome non-ATPase regulatory subunit 7 [K03038]
  Rpt3 (122632813): 26S proteasome regulatory subunit 6B [K03063]
  Prosalpha4 (122632838): proteasome subunit alpha type-7-1 [K02731; EC 3.4.25.1]
  Rpt2 (122633743): 26S proteasome regulatory subunit 4 [K03062]
  Rpt6 (122634930): 26S proteasome regulatory subunit 8 [K03066]
  122635227: 26S proteasome non-ATPase regulatory subunit 2-like [K03028]
  Sem1 (122635329): 26S proteasome complex subunit SEM1 [K10881]
  Prosbeta6 (122636382): proteasome subunit beta type-1 [K02732; EC 3.4.25.1]
  REG (122636507): proteasome activator complex subunit 3 [K06698]
  Rpn6 (122636539): 26S proteasome non-ATPase regulatory subunit 11 [K03036]
  Rpn1 (122636661): 26S proteasome non-ATPase regulatory subunit 2 [K03028]
  Prosalpha5 (122636721): proteasome subunit alpha type-5 [K02729; EC 3.4.25.1]
  122636854: proteasome activator complex subunit 4B-like isoform X1 [K06699]
  Prosalpha3 (122636870): proteasome subunit alpha type-4-like [K02728; EC 3.4.25.1]
  Prosalpha6 (122637678): proteasome subunit alpha type-1-like [K02725; EC 3.4.25.1]
  122637854: proteasome subunit beta type-2-like [K02734; EC 3.4.25.1]
  Rpt1 (122638192): 26S proteasome regulatory subunit 7 [K03061]

This pathway is Proteasome - Vespula pensylvanica (western yellowjacket).
KEGG pathway vps03050
Class: Genetic Information Processing > Folding, sorting and degradation

The proteasome is a protein-destroying apparatus involved in many essential cellular functions, such as regulation of cell cycle, cell differentiation, signal transduction pathways, antigen processing for appropriate immune responses, stress signaling, inflammatory responses, and apoptosis. It is capable of degrading a variety of cellular proteins in a rapid and timely fashion and most substrate proteins are modified by ubiquitin before their degradation by the proteasome. The proteasome is a large protein complex consisting of a proteolytic core called the 20S particle and ancillary factors that regulate its activity in various ways. The most common form is the 26S proteasome containing one 20S core particle and two 19S regulatory particles that enable the proteasome to degrade ubiquitinated proteins by an ATP-dependent mechanism. Another form is the immunoproteasome containing two 11S regulatory particles, PA28 alpha and PA28 beta, which are induced by interferon gamma under the conditions of intensified immune response. Other regulatory particles include PA28 gamma and PA200. Although PA28 gamma also belongs to a family of activators of the 20S proteasome, it is localized within the nucleus and forms a homoheptamer. PA28 gamma has been implicated in the regulation of cell cycle progression and apoptosis. PA200 has been identified as a large nuclear protein that stimulates proteasomal hydrolysis of peptides.
